Polyketide sugar unit biosynthesis - Gordonia amarae
KEGG pathway gam00523
Organism: Gordonia amarae (Prokaryotes > Bacteria > Actinomycetota > Gordonia)
Derived from the reference map by orthology, which does not show that the pathway is active here.
Only part of this genome's gene assignments is listed here.
Class: Metabolism > Metabolism of terpenoids and polyketides

dTDP-L-Rha biosynthesis, Glc-1P => dTDP-L-Rha (module M00793, complete in this genome)
1) D-Glucose 1-phosphate => dTDP-glucose. dTTP + D-Glucose 1-phosphate <=> Diphosphate + dTDP-glucose (R02328, EC 2.7.7.24). Catalysed by glucose-1-phosphate thymidylyltransferase: rfbA (GII34_20650).
2) dTDP-glucose => dTDP-4-oxo-6-deoxy-D-glucose. dTDP-glucose <=> dTDP-4-oxo-6-deoxy-D-glucose + H2O (R06513, EC 4.2.1.46). Catalysed by dTDP-glucose 4,6-dehydratase: rfbB (GII34_20655).
3) dTDP-4-oxo-6-deoxy-D-glucose <=> dTDP-4-dehydro-beta-L-rhamnose (R06514, EC 5.1.3.13). Catalysed by dTDP-4-dehydrorhamnose 3,5-epimerase: GII34_04220, GII34_20645.
4) dTDP-4-dehydro-beta-L-rhamnose => dTDP-L-rhamnose. dTDP-L-rhamnose + NADP+ <=> dTDP-4-dehydro-beta-L-rhamnose + NADPH + H+ (R02777, EC 1.1.1.133). Catalysed by dTDP-4-dehydrorhamnose reductase: rfbD (GII34_08210).

Modules complete in this genome
dTDP-L-Rha biosynthesis, Glc-1P => dTDP-L-Rha (M00793)
